Organism: Nicotiana attenuata

Inferred computationally, by protein orthology, from the curated rice pathway; names of forms and residue numbers follow that pathway's proteins.

Steps:

1. Arginine decarboxylase
Inputs: L-Arg
Outputs: CO2 + AGM
Takes place in: cytosol
Catalyst: Homologues of pyridoxal-dependent decarboxylase protein (LOC_OS06G04070.1), arginine decarboxylase activity (EC 4.1.1.19)
Where:
  L-Arg = L-argininium(1+)
  AGM = agmatinium(2+)
  Homologues of pyridoxal-dependent decarboxylase protein (LOC_OS06G04070.1) = any of SPE1_0, SPE1_1
Leads on, in another pathway, to: Agmatine deiminase

Members (2): SPE1_0, SPE1_1

Pathway: Putrescine biosynthesis I
Plant Reactome R-NAT-1119447; GO: obsolete putrescine biosynthetic process from arginine (GO:0033388)

Part of: Amine and polyamine biosynthesis